Glutathione biosynthesis in Acinetobacter haemolyticus CIP 64.3 = MTCC 9819

Class: Sulfur metabolism. Proteins placed by automatic annotation (unreviewed entries).

Sub-pathway: glutathione from L-cysteine and L-glutamate
Step 1 of 2: glutamate--cysteine ligase (EC 6.3.2.2). Genes: gshA (F927_00870, N9GSZ9)
  L-cysteine + L-glutamate + ATP = gamma-L-glutamyl-L-cysteine + ADP + phosphate + H(+) [RHEA:13285]
Step 2 of 2: glutathione synthase (EC 6.3.2.3). Genes: gshB (F927_00836, N9FCP1)
  gamma-L-glutamyl-L-cysteine + glycine + ATP = glutathione + ADP + phosphate + H(+) [RHEA:13557]
